2-deoxy-D-ribose 1-phosphate degradation in Plasmodium gonderi

Class: Carbohydrate degradation. Proteins placed by automatic annotation (unreviewed entries).

Other members. Genes: PGO_060620 (A0A1Y1JE29)
